(R)-pantothenate biosynthesis in Hahella chejuensis KCTC 2396

Class: Cofactor biosynthesis. Proteins placed by automatic annotation (unreviewed entries).

Sub-pathway: (R)-pantoate from 3-methyl-2-oxobutanoate
Step 2 of 2: 2-dehydropantoate 2-reductase (EC 1.1.1.169). Genes: panE2 (HCH_01927, Q2SKR4), panE1 (HCH_00495, Q2SPM2)
  (R)-pantoate + NADP(+) = 2-dehydropantoate + NADPH + H(+) [RHEA:16233]
